Phenylpropanoid biosynthesis - Musa acuminata (dessert banana)
KEGG pathway mus00940
Organism: Musa acuminata (dessert banana) (Eukaryotes > Plants > Monocots > Banana family)
Projected from a reference pathway through KEGG orthologs, so not all of it need apply to this organism.
Class: Metabolism > Biosynthesis of other secondary metabolites

[Monolignol biosynthesis, phenylalanine/tyrosine => monolignol (module M00039, complete in this genome)]
Step 1: L-Phenylalanine => trans-Cinnamate. L-Phenylalanine <=> trans-Cinnamate + Ammonia (R00697, EC 4.3.1.24). Catalysed by phenylalanine ammonia-lyase: 103978140, 103983874, 103972164, 103985827, 103994974, 103998043, 103971627, 104000863.
Step 2: trans-Cinnamate => 4-Coumarate. trans-Cinnamate + [Reduced NADPH---hemoprotein reductase] + Oxygen <=> 4-Coumarate + [Oxidized NADPH---hemoprotein reductase] + H2O (R02253, EC 1.14.14.91). Catalysed by trans-cinnamate 4-monooxygenase: 103997903, 103977324, 103987315, 104000967, 103996969, 103992160.
Step 3: New starting compound: L-Tyrosine => 4-Coumarate. Reaction R00737. No gene is listed for this step.
Step 4: 4-Coumarate => p-Coumaroyl-CoA. ATP + 4-Coumarate + CoA <=> AMP + Diphosphate + p-Coumaroyl-CoA (R01616, EC 6.2.1.12). Catalysed by 4-coumarate--CoA ligase: 103971474, 103990241, 103972208, 103985739, 103970530, 103994510, 103998718, 103990586, 103981280, 103980720, 103975240, 103995769, 103973145, 103986414, 103986804.
Step 5: p-Coumaroyl-CoA => 4-Hydroxycinnamyl aldehyde. 4-Hydroxycinnamyl aldehyde + CoA + NADP+ <=> p-Coumaroyl-CoA + NADPH + H+ (R01615, EC 1.2.1.44). Catalysed by cinnamoyl-CoA reductase: 103983923, 103970996, 103970696.
Step 6: 4-Hydroxycinnamyl aldehyde => 4-Coumaryl alcohol. 4-Hydroxycinnamyl aldehyde + NADPH + H+ <=> 4-Coumaryl alcohol + NADP+ (R07437, EC 1.1.1.195). Catalysed by cinnamyl-alcohol dehydrogenase: 103979304, 103981314, 103980742, CAD5 (103984550), 103982655.
Step 7: From the product of step 4: p-Coumaroyl-CoA => 4-Coumaroylshikimate. p-Coumaroyl-CoA + Shikimate <=> CoA + 4-Coumaroylshikimate (R02416, EC 2.3.1.133). Catalysed by shikimate O-hydroxycinnamoyltransferase: 103987367, 103994369, 103994367, 103994366, 103994364, 103994363, 103991972, 103991973, 103980297, 103980450, 103976339, 108953330, 103983932, 108953190, 103969086.
Step 8: 4-Coumaroylshikimate => 5-O-Caffeoylshikimic acid. 4-Coumaroylshikimate + [Reduced NADPH---hemoprotein reductase] + Oxygen <=> 5-O-Caffeoylshikimic acid + [Oxidized NADPH---hemoprotein reductase] + H2O (R06582, EC 1.14.14.96). Catalysed by 5-O-(4-coumaroyl)-D-quinate 3'-monooxygenase: 103995155.
Step 9: 5-O-Caffeoylshikimic acid => Caffeoyl-CoA. 5-O-Caffeoylshikimic acid + CoA <=> Caffeoyl-CoA + Shikimate (R07433, EC 2.3.1.133). Catalysed by shikimate O-hydroxycinnamoyltransferase: 103987367, 103994369, 103994367, 103994366, 103994364, 103994363, 103991972, 103991973, 103980297, 103980450, 103976339, 108953330, 103983932, 108953190, 103969086.
Step 10: Caffeoyl-CoA => Feruloyl-CoA. S-Adenosyl-L-methionine + Caffeoyl-CoA <=> S-Adenosyl-L-homocysteine + Feruloyl-CoA (R01942, EC 2.1.1.104). Catalysed by caffeoyl-CoA O-methyltransferase: 103989957, 103995203, 103973589, 103973590, 103977467, 103994668, 103998913.
Step 11: Feruloyl-CoA => Coniferyl aldehyde. Coniferyl aldehyde + CoA + NADP+ <=> Feruloyl-CoA + NADPH + H+ (R02193, EC 1.2.1.44). Catalysed by cinnamoyl-CoA reductase: 103983923, 103970996, 103970696.
Step 12: Coniferyl aldehyde => Coniferyl alcohol. Coniferyl alcohol + NADP+ <=> Coniferyl aldehyde + NADPH + H+ (R02593, EC 1.1.1.195). Catalysed by cinnamyl-alcohol dehydrogenase: 103979304, 103981314, 103980742, CAD5, 103982655.
Step 13: From the product of step 11: Coniferyl aldehyde => 5-Hydroxyconiferaldehyde. Coniferyl aldehyde + NADPH + H+ + Oxygen <=> 5-Hydroxyconiferaldehyde + NADP+ + H2O (R06572, EC 1.14.13.-). Catalysed by ferulate-5-hydroxylase: 103972072.
Step 14: 5-Hydroxyconiferaldehyde => Sinapoyl aldehyde. 5-Hydroxyconiferaldehyde + S-Adenosyl-L-methionine <=> Sinapoyl aldehyde + S-Adenosyl-L-homocysteine (R06576, EC 2.1.1.68). Catalysed by caffeic acid 3-O-methyltransferase / acetylserotonin O-methyltransferase / flavone 3'-O-methyltransferase: 103978658, 103980348, 103998763, 103974741, 103974740, 103973932, 103971944, 103982815, 103975177.
Step 15: Sinapoyl aldehyde => Sinapyl alcohol. Sinapyl alcohol + NADP+ <=> Sinapoyl aldehyde + NADPH + H+ (R03918, EC 1.1.1.195). Catalysed by cinnamyl-alcohol dehydrogenase: 103979304, 103981314, 103980742, CAD5, 103982655.

[Further reactions]
trans-Cinnamate => Cinnamoyl-CoA. ATP + trans-Cinnamate + CoA <=> AMP + Diphosphate + Cinnamoyl-CoA (R02255, EC 6.2.1.12). Catalysed by 4-coumarate--CoA ligase: 103971474, 103990241, 103972208, 103985739, 103970530, 103994510, 103998718, 103990586, 103981280, 103980720, 103975240, 103995769, 103973145, 103986414, 103986804.
Cinnamoyl-CoA => Cinnamaldehyde. Cinnamaldehyde + CoA + NADP+ <=> Cinnamoyl-CoA + NADPH + H+ (R02506, EC 1.2.1.44). Catalysed by cinnamoyl-CoA reductase: 103983923, 103970996, 103970696.
Cinnamoyl-CoA => p-Coumaroyl-CoA. Cinnamoyl-CoA + [Reduced NADPH---hemoprotein reductase] + Oxygen <=> p-Coumaroyl-CoA + [Oxidized NADPH---hemoprotein reductase] + H2O (R08815, EC 1.14.14.91). Catalysed by trans-cinnamate 4-monooxygenase: 103997903, 103977324, 103987315, 104000967, 103996969, 103992160.
p-Coumaroyl-CoA => p-Coumaroyl quinic acid. p-Coumaroyl-CoA + Quinate <=> CoA + p-Coumaroyl quinic acid (R07432, EC 2.3.1.133). Catalysed by shikimate O-hydroxycinnamoyltransferase: 103987367, 103994369, 103994367, 103994366, 103994364, 103994363, 103991972, 103991973, 103980297, 103980450, 103976339, 108953330, 103983932, 108953190, 103969086.
p-Coumaroyl quinic acid => Chlorogenate. p-Coumaroyl quinic acid + [Reduced NADPH---hemoprotein reductase] + Oxygen <=> Chlorogenate + [Oxidized NADPH---hemoprotein reductase] + H2O (R04342, EC 1.14.14.96). Catalysed by 5-O-(4-coumaroyl)-D-quinate 3'-monooxygenase: 103995155.
Chlorogenate => Caffeoyl-CoA. Caffeoyl-CoA + Quinate <=> CoA + Chlorogenate (R01945, EC 2.3.1.133). Catalysed by shikimate O-hydroxycinnamoyltransferase: 103987367, 103994369, 103994367, 103994366, 103994364, 103994363, 103991972, 103991973, 103980297, 103980450, 103976339, 108953330, 103983932, 108953190, 103969086.
Caffeoyl-CoA => Caffeic aldehyde. Caffeic aldehyde + CoA + NADP+ <=> Caffeoyl-CoA + NADPH + H+ (R01941, EC 1.2.1.44). Catalysed by cinnamoyl-CoA reductase: 103983923, 103970996, 103970696.
Caffeic aldehyde => Caffeyl alcohol. Caffeic aldehyde + NADPH + H+ <=> Caffeyl alcohol + NADP+ (R06571, EC 1.1.1.195). Catalysed by cinnamyl-alcohol dehydrogenase: 103979304, 103981314, 103980742, CAD5, 103982655.
Caffeyl alcohol => Coniferyl alcohol. Caffeyl alcohol + S-Adenosyl-L-methionine <=> Coniferyl alcohol + S-Adenosyl-L-homocysteine (R06575, EC 2.1.1.68). Catalysed by caffeic acid 3-O-methyltransferase / acetylserotonin O-methyltransferase / flavone 3'-O-methyltransferase: 103978658, 103980348, 103998763, 103974741, 103974740, 103973932, 103971944, 103982815, 103975177.
Coniferyl alcohol <=> Guaiacyl lignin (R02596, EC 1.11.1.7). Catalysed by peroxidase: 103980763, 103987820, 103987821, 103987822, 103995715, 103991241, 103991242, 103990806, 103975461, 103975462, 103969414, 103969415, 103969416, 103970253, 103996965, 103972232, 103977825, 103976746, 103992527, 103992529, 103970847, 103977476, 103985683, 103987549, 103988707, 103981341, 103976913, 103970153, 103999373, 103972416, 103970582, 103970589, 103993172, 103993173, 103994231, 103996509, 104000131, 103982537, 103998326, 103999441, 103999450, 103971032, 103987043, 103988131, 103992657, 103977008, 103977010, 103977073, 103979257, 103981542, 103972200, 103990519, 103990520, 103978205, 103980512, 103986030, 103986064, 103988742, 103988743, 103999483, 103999538, 103982859, 103988351, 103989491, 103990626, 103981772, 103985043, 103985045, 103978478, 103997680, 103998799, 104000712, 103996217, 103987320, 103991820, 103999627, 103980668, 103969242, 103970422, 103999763, 103999747, 104000856, 103986575, 103993311, 103976543, 103976600, 103976601, 103997791, 103968380, 103974374, 103974655, 103990991, 103973017, 103973004, 103974263, 103974789, 103973092, 103978609, 103999814, 103997539, 103978599, 103973438, 103997944; peroxiredoxin 6: 103971996, 103973703.
Coniferyl alcohol => 5-Hydroxyconiferyl alcohol. Coniferyl alcohol + NADPH + H+ + Oxygen <=> 5-Hydroxyconiferyl alcohol + NADP+ + H2O (R06573, EC 1.14.13.-). Catalysed by ferulate-5-hydroxylase: 103972072.
5-Hydroxyconiferyl alcohol => Sinapyl alcohol. 5-Hydroxyconiferyl alcohol + S-Adenosyl-L-methionine <=> Sinapyl alcohol + S-Adenosyl-L-homocysteine (R06577, EC 2.1.1.68). Catalysed by caffeic acid 3-O-methyltransferase / acetylserotonin O-methyltransferase / flavone 3'-O-methyltransferase: 103978658, 103980348, 103998763, 103974741, 103974740, 103973932, 103971944, 103982815, 103975177.
Sinapyl alcohol <=> Syringyl lignin (R03919, EC 1.11.1.7). Catalysed by peroxidase: 103980763, 103987820, 103987821, 103987822, 103995715, 103991241, 103991242, 103990806, 103975461, 103975462, 103969414, 103969415, 103969416, 103970253, 103996965, 103972232, 103977825, 103976746, 103992527, 103992529, 103970847, 103977476, 103985683, 103987549, 103988707, 103981341, 103976913, 103970153, 103999373, 103972416, 103970582, 103970589, 103993172, 103993173, 103994231, 103996509, 104000131, 103982537, 103998326, 103999441, 103999450, 103971032, 103987043, 103988131, 103992657, 103977008, 103977010, 103977073, 103979257, 103981542, 103972200, 103990519, 103990520, 103978205, 103980512, 103986030, 103986064, 103988742, 103988743, 103999483, 103999538, 103982859, 103988351, 103989491, 103990626, 103981772, 103985043, 103985045, 103978478, 103997680, 103998799, 104000712, 103996217, 103987320, 103991820, 103999627, 103980668, 103969242, 103970422, 103999763, 103999747, 104000856, 103986575, 103993311, 103976543, 103976600, 103976601, 103997791, 103968380, 103974374, 103974655, 103990991, 103973017, 103973004, 103974263, 103974789, 103973092, 103978609, 103999814, 103997539, 103978599, 103973438, 103997944; peroxiredoxin 6: 103971996, 103973703.
5-Hydroxyconiferyl alcohol <=> 5-Hydroxy-guaiacyl lignin (R07443, EC 1.11.1.7). Catalysed by peroxidase: 103980763, 103987820, 103987821, 103987822, 103995715, 103991241, 103991242, 103990806, 103975461, 103975462, 103969414, 103969415, 103969416, 103970253, 103996965, 103972232, 103977825, 103976746, 103992527, 103992529, 103970847, 103977476, 103985683, 103987549, 103988707, 103981341, 103976913, 103970153, 103999373, 103972416, 103970582, 103970589, 103993172, 103993173, 103994231, 103996509, 104000131, 103982537, 103998326, 103999441, 103999450, 103971032, 103987043, 103988131, 103992657, 103977008, 103977010, 103977073, 103979257, 103981542, 103972200, 103990519, 103990520, 103978205, 103980512, 103986030, 103986064, 103988742, 103988743, 103999483, 103999538, 103982859, 103988351, 103989491, 103990626, 103981772, 103985043, 103985045, 103978478, 103997680, 103998799, 104000712, 103996217, 103987320, 103991820, 103999627, 103980668, 103969242, 103970422, 103999763, 103999747, 104000856, 103986575, 103993311, 103976543, 103976600, 103976601, 103997791, 103968380, 103974374, 103974655, 103990991, 103973017, 103973004, 103974263, 103974789, 103973092, 103978609, 103999814, 103997539, 103978599, 103973438, 103997944; peroxiredoxin 6: 103971996, 103973703.
Caffeic aldehyde => Coniferyl aldehyde. Caffeic aldehyde + S-Adenosyl-L-methionine <=> Coniferyl aldehyde + S-Adenosyl-L-homocysteine (R06574, EC 2.1.1.68). Catalysed by caffeic acid 3-O-methyltransferase / acetylserotonin O-methyltransferase / flavone 3'-O-methyltransferase: 103978658, 103980348, 103998763, 103974741, 103974740, 103973932, 103971944, 103982815, 103975177.
Coniferyl aldehyde => Ferulate. Coniferyl aldehyde + H2O + NAD+ <=> Ferulate + NADH + H+ (R05700, EC 1.2.1.68). Catalysed by coniferyl-aldehyde dehydrogenase: 103986978, 103978737, 103986020.
Ferulate => Feruloyl-CoA. ATP + Ferulate + CoA <=> AMP + Diphosphate + Feruloyl-CoA (R02194, EC 6.2.1.12). Catalysed by 4-coumarate--CoA ligase: 103971474, 103990241, 103972208, 103985739, 103970530, 103994510, 103998718, 103990586, 103981280, 103980720, 103975240, 103995769, 103973145, 103986414, 103986804.
5-Hydroxyferuloyl-CoA => 5-Hydroxyconiferaldehyde. 5-Hydroxyferuloyl-CoA + NADPH + H+ <=> 5-Hydroxyconiferaldehyde + CoA + NADP+ (R06569, EC 1.2.1.44). Catalysed by cinnamoyl-CoA reductase: 103983923, 103970996, 103970696.
5-Hydroxyconiferaldehyde => 5-Hydroxyconiferyl alcohol. 5-Hydroxyconiferaldehyde + NADPH + H+ <=> 5-Hydroxyconiferyl alcohol + NADP+ (R06570, EC 1.1.1.195). Catalysed by cinnamyl-alcohol dehydrogenase: 103979304, 103981314, 103980742, CAD5, 103982655.
5-Hydroxyferuloyl-CoA => Sinapoyl-CoA. 5-Hydroxyferuloyl-CoA + S-Adenosyl-L-methionine <=> Sinapoyl-CoA + S-Adenosyl-L-homocysteine (R06578, EC 2.1.1.104). Catalysed by caffeoyl-CoA O-methyltransferase: 103989957, 103995203, 103973589, 103973590, 103977467, 103994668, 103998913.
Sinapoyl-CoA => Sinapoyl aldehyde. Sinapoyl aldehyde + CoA + NADP+ <=> Sinapoyl-CoA + NADPH + H+ (R02220, EC 1.2.1.44). Catalysed by cinnamoyl-CoA reductase: 103983923, 103970996, 103970696.
Sinapoyl aldehyde => Sinapate. Sinapoyl aldehyde + NAD+ + H2O <=> Sinapate + NADH + H+ (R07441, EC 1.2.1.68). Catalysed by coniferyl-aldehyde dehydrogenase: 103986978, 103978737, 103986020.
Sinapate => Sinapoyl-CoA. ATP + Sinapate + CoA <=> AMP + Diphosphate + Sinapoyl-CoA (R02221, EC 6.2.1.12). Catalysed by 4-coumarate--CoA ligase: 103971474, 103990241, 103972208, 103985739, 103970530, 103994510, 103998718, 103990586, 103981280, 103980720, 103975240, 103995769, 103973145, 103986414, 103986804.
Sinapoyl aldehyde => Sinapate. Sinapoyl aldehyde + NADP+ + H2O <=> Sinapate + NADPH + H+ (R07442, EC 1.2.1.68). Catalysed by coniferyl-aldehyde dehydrogenase: 103986978, 103978737, 103986020.
Ferulate => 5-Hydroxyferulic acid. Ferulate + NADPH + H+ + Oxygen <=> 5-Hydroxyferulic acid + NADP+ + H2O (R07440, EC 1.14.13.-). Catalysed by ferulate-5-hydroxylase: 103972072.
5-Hydroxyferulic acid => Sinapate. S-Adenosyl-L-methionine + 5-Hydroxyferulic acid <=> S-Adenosyl-L-homocysteine + Sinapate (R02379, EC 2.1.1.68). Catalysed by caffeic acid 3-O-methyltransferase / acetylserotonin O-methyltransferase / flavone 3'-O-methyltransferase: 103978658, 103980348, 103998763, 103974741, 103974740, 103973932, 103971944, 103982815, 103975177.
5-Hydroxyferulic acid => 5-Hydroxyferuloyl-CoA. 5-Hydroxyferulic acid + CoA + ATP <=> 5-Hydroxyferuloyl-CoA + AMP + Diphosphate (R06583, EC 6.2.1.12). Catalysed by 4-coumarate--CoA ligase: 103971474, 103990241, 103972208, 103985739, 103970530, 103994510, 103998718, 103990586, 103981280, 103980720, 103975240, 103995769, 103973145, 103986414, 103986804.
Coniferyl aldehyde => Ferulate. Coniferyl aldehyde + H2O + NADP+ <=> Ferulate + NADPH + H+ (R05701, EC 1.2.1.68). Catalysed by coniferyl-aldehyde dehydrogenase: 103986978, 103978737, 103986020.
Caffeate => Caffeoyl-CoA. ATP + Caffeate + CoA <=> AMP + Diphosphate + Caffeoyl-CoA (R01943, EC 6.2.1.12). Catalysed by 4-coumarate--CoA ligase: 103971474, 103990241, 103972208, 103985739, 103970530, 103994510, 103998718, 103990586, 103981280, 103980720, 103975240, 103995769, 103973145, 103986414, 103986804.
Caffeate => Ferulate. S-Adenosyl-L-methionine + Caffeate <=> S-Adenosyl-L-homocysteine + Ferulate (R03366, EC 2.1.1.68). Catalysed by caffeic acid 3-O-methyltransferase / acetylserotonin O-methyltransferase / flavone 3'-O-methyltransferase: 103978658, 103980348, 103998763, 103974741, 103974740, 103973932, 103971944, 103982815, 103975177.
4-Coumaryl alcohol <=> p-Hydroxyphenyl lignin (R04007, EC 1.11.1.7). Catalysed by peroxidase: 103980763, 103987820, 103987821, 103987822, 103995715, 103991241, 103991242, 103990806, 103975461, 103975462, 103969414, 103969415, 103969416, 103970253, 103996965, 103972232, 103977825, 103976746, 103992527, 103992529, 103970847, 103977476, 103985683, 103987549, 103988707, 103981341, 103976913, 103970153, 103999373, 103972416, 103970582, 103970589, 103993172, 103993173, 103994231, 103996509, 104000131, 103982537, 103998326, 103999441, 103999450, 103971032, 103987043, 103988131, 103992657, 103977008, 103977010, 103977073, 103979257, 103981542, 103972200, 103990519, 103990520, 103978205, 103980512, 103986030, 103986064, 103988742, 103988743, 103999483, 103999538, 103982859, 103988351, 103989491, 103990626, 103981772, 103985043, 103985045, 103978478, 103997680, 103998799, 104000712, 103996217, 103987320, 103991820, 103999627, 103980668, 103969242, 103970422, 103999763, 103999747, 104000856, 103986575, 103993311, 103976543, 103976600, 103976601, 103997791, 103968380, 103974374, 103974655, 103990991, 103973017, 103973004, 103974263, 103974789, 103973092, 103978609, 103999814, 103997539, 103978599, 103973438, 103997944; peroxiredoxin 6: 103971996, 103973703.
5-O-Caffeoylshikimic acid => Caffeate. 5-O-Caffeoylshikimic acid + H2O <=> Caffeate + Shikimate (R10701, EC 3.1.1.-). Catalysed by caffeoylshikimate esterase: 103990291, 103986016, 103995887, 103994009, 103974260, 103979905.

[Modules complete in this genome]
Flavanone biosynthesis, phenylalanine => naringenin (M00137)
Monolignol biosynthesis, phenylalanine/tyrosine => monolignol (M00039)
